7-cyano-7-deazaguanine biosynthesis in Marinilabilia rubra

Class: Purine metabolism. Proteins placed by automatic annotation (unreviewed entries).

Member: 6-carboxytetrahydropterin synthase (EC 4.1.2.50). Genes: DDZ16_09770 (A0A2U2B9G7)
  7,8-dihydroneopterin 3'-triphosphate + H2O = 6-carboxy-5,6,7,8-tetrahydropterin + triphosphate + acetaldehyde + 2 H(+) [RHEA:27966]
Member: 7-carboxy-7-deazaguanine synthase (EC 4.3.99.3). Genes: queE (DDZ16_04150, A0A2U2BCK1)
  6-carboxy-5,6,7,8-tetrahydropterin + H(+) = 7-carboxy-7-carbaguanine + NH4(+) [RHEA:27974]
Member: 7-cyano-7-deazaguanine synthase (EC 6.3.4.20). Genes: queC (DDZ16_04145, A0A2U2BCK8)
  7-carboxy-7-carbaguanine + NH4(+) + 2 ATP = 7-cyano-7-carbaguanine + 2 AMP + 2 diphosphate + 2 H(+) [RHEA:27982]
